Organism: Tarenaya hassleriana
Source: MapMan bin assignment (PLAZA 5.0)

Genes assigned to this bin (3):
- THA.LOC104817949
- THA.LOC104810541
- THA.LOC104805926

MapMan bin: Cellular respiration > oxidative phosphorylation > cytochrome c reductase complex > peptidase component MPP heterodimer > subunit alpha
Identifier: 2.4.3.3.1
Parent bin: Cellular respiration > oxidative phosphorylation > cytochrome c reductase complex > peptidase component MPP heterodimer
